A KEGG organism pathway
Organism: Rhodothermaceae bacterium RA (Prokaryotes > Bacteria > Rhodothermota > unclassified Rhodothermaceae)
Genes are placed on KEGG's reference pathway by orthology. The organism may not use every step.

## Reaction sequence 1
1. UDP-N-acetyl-alpha-D-glucosamine => UDP-N-acetyl-2-amino-2-deoxy-D-glucuronate. UDP-N-acetyl-alpha-D-glucosamine + 2 NAD+ + H2O <=> UDP-N-acetyl-2-amino-2-deoxy-D-glucuronate + 2 NADH + 2 H+ (R00421, EC 1.1.1.136). Catalysed by UDP-N-acetyl-D-glucosamine dehydrogenase: AWN76_015730.
2. UDP-N-acetyl-2-amino-2-deoxy-D-glucuronate => UDP-2-acetamido-2-deoxy-alpha-D-ribo-hex-3-uluronate. UDP-N-acetyl-2-amino-2-deoxy-D-glucuronate + NAD+ <=> UDP-2-acetamido-2-deoxy-alpha-D-ribo-hex-3-uluronate + NADH + H+ (R10140, EC 1.1.1.335). Catalysed by UDP-N-acetyl-2-amino-2-deoxyglucuronate dehydrogenase: AWN76_001865.
3. UDP-2-acetamido-2-deoxy-alpha-D-ribo-hex-3-uluronate => UDP-2-acetamido-3-amino-2,3-dideoxy-alpha-D-glucuronate. UDP-2-acetamido-2-deoxy-alpha-D-ribo-hex-3-uluronate + L-Glutamate <=> UDP-2-acetamido-3-amino-2,3-dideoxy-alpha-D-glucuronate + 2-Oxoglutarate (R10141, EC 2.6.1.98). Catalysed by UDP-2-acetamido-2-deoxy-ribo-hexuluronate aminotransferase: AWN76_017880.
4. UDP-2-acetamido-3-amino-2,3-dideoxy-alpha-D-glucuronate => UDP-2,3-diacetamido-2,3-dideoxy-alpha-D-glucuronate. Acetyl-CoA + UDP-2-acetamido-3-amino-2,3-dideoxy-alpha-D-glucuronate <=> CoA + UDP-2,3-diacetamido-2,3-dideoxy-alpha-D-glucuronate (R10100, EC 2.3.1.201). Catalysed by UDP-2-acetamido-3-amino-2,3-dideoxy-glucuronate N-acetyltransferase: AWN76_017885.
5. UDP-2,3-diacetamido-2,3-dideoxy-alpha-D-glucuronate <=> UDP-2,3-diacetamido-2,3-dideoxy-alpha-D-mannuronate (R09600, EC 5.1.3.23). Catalysed by UDP-GlcNAc3NAcA epimerase: AWN76_007345.

## Reaction sequence 2
1. D-Glucose 1-phosphate => dTDP-glucose. dTTP + D-Glucose 1-phosphate <=> Diphosphate + dTDP-glucose (R02328, EC 2.7.7.24). Catalysed by glucose-1-phosphate thymidylyltransferase: AWN76_015365, AWN76_017905.
2. dTDP-glucose => dTDP-4-oxo-6-deoxy-D-glucose. dTDP-glucose <=> dTDP-4-oxo-6-deoxy-D-glucose + H2O (R06513, EC 4.2.1.46). Catalysed by dTDP-glucose 4,6-dehydratase: AWN76_000945, AWN76_015355, AWN76_009205.
3. dTDP-4-oxo-6-deoxy-D-glucose <=> dTDP-4-dehydro-beta-L-rhamnose (R06514, EC 5.1.3.13). Catalysed by dTDP-4-dehydrorhamnose 3,5-epimerase: AWN76_015725.
4. dTDP-4-dehydro-beta-L-rhamnose => dTDP-L-rhamnose. dTDP-L-rhamnose + NADP+ <=> dTDP-4-dehydro-beta-L-rhamnose + NADPH + H+ (R02777, EC 1.1.1.133). Catalysed by dTDP-4-dehydrorhamnose reductase: AWN76_015360, AWN76_002125.

## Reaction sequence 3
1. D-Fructose 6-phosphate => D-Mannose 6-phosphate. D-Mannose 6-phosphate <=> D-Fructose 6-phosphate (R00772, EC 5.3.1.8). Catalysed by glucose/mannose-6-phosphate isomerase: AWN76_005185.
2. D-Mannose 6-phosphate <=> D-Mannose 1-phosphate (R01818, EC 5.4.2.8). Catalysed by phosphomannomutase: AWN76_000745.
3. D-Mannose 1-phosphate <=> GDP-mannose. GTP + D-Mannose 1-phosphate <=> Diphosphate + GDP-mannose (R00885, EC 2.7.7.13). Catalysed by mannose-1-phosphate guanylyltransferase: AWN76_009320.
4. GDP-mannose => GDP-4-dehydro-6-deoxy-D-mannose. GDP-mannose <=> GDP-4-dehydro-6-deoxy-D-mannose + H2O (R00888, EC 4.2.1.47). Catalysed by GDPmannose 4,6-dehydratase: AWN76_009225.
5. GDP-4-dehydro-6-deoxy-D-mannose => GDP-4-amino-4,6-dideoxy-alpha-D-mannose. GDP-4-amino-4,6-dideoxy-alpha-D-mannose + 2-Oxoglutarate <=> GDP-4-dehydro-6-deoxy-D-mannose + L-Glutamate (R10460, EC 2.6.1.102). Catalysed by perosamine synthetase: AWN76_009235.

## Further reactions
  UDP-glucose => UDP-glucuronate. UDP-glucose + H2O + 2 NAD+ <=> UDP-glucuronate + 2 NADH + 2 H+ (R00286, EC 1.1.1.22). Catalysed by UDPglucose 6-dehydrogenase: AWN76_000940.
  GDP-4-dehydro-6-deoxy-D-mannose => GDP-L-fucose. GDP-L-fucose + NADP+ <=> GDP-4-dehydro-6-deoxy-D-mannose + NADPH + H+ (R05692, EC 1.1.1.271). Catalysed by GDP-L-fucose synthase: AWN76_009230.
  UDP-N-acetyl-alpha-D-glucosamine <=> UDP-N-acetyl-D-mannosamine (R00420, EC 5.1.3.14). Catalysed by UDP-N-acetylglucosamine 2-epimerase (non-hydrolysing): AWN76_015585.
  D-Glucose 1-phosphate <=> UDP-glucose. UTP + D-Glucose 1-phosphate <=> Diphosphate + UDP-glucose (R00289, EC 2.7.7.9). Catalysed by UTP--glucose-1-phosphate uridylyltransferase: AWN76_008970.

## Other genes on the map
  AWN76_003355: UDP-glucose 4-epimerase [K01784; EC 5.1.3.2]
  AWN76_015390: epimerase [K08679; EC 5.1.3.6]

Name of this pathway: O-Antigen nucleotide sugar biosynthesis - Rhodothermaceae bacterium RA
KEGG pathway rbar00541
Class: Metabolism > Glycan biosynthesis and metabolism

## Modules complete in this genome
  dTDP-L-Rha biosynthesis, Glc-1P => dTDP-L-Rha (M00793)
  GDP-L-Fuc biosynthesis, GDP-Man => GDP-L-Fuc (M01016)
  UDP-ManNAc3NAcA biosynthesis, UDP-GlcNAc => UDP-ManNAc3NAcA (M01035)
  GDP-D-Rha4N biosynthesis, Fru-6P => GDP-D-Rha4N (M01006)
